Organism: Rosistilla carotiformis. Proteins placed by automatic annotation (unreviewed entries).

Sub-pathway: D-glyceraldehyde 3-phosphate and glycerone phosphate from D-glucose
Step 2 of 4: glucose-6-phosphate isomerase (EC 5.3.1.9). Genes: pgi_1 (Poly24_26790, A0A518JU09)
  alpha-D-glucose 6-phosphate = beta-D-fructose 6-phosphate [RHEA:11816]
Step 3 of 4: diphosphate--fructose-6-phosphate 1-phosphotransferase (EC 2.7.1.90). Genes: pfkA1 (Poly24_25860, A0A518JTK5)
  beta-D-fructose 6-phosphate + diphosphate = beta-D-fructose 1,6-bisphosphate + phosphate + H(+) [RHEA:13613]
Step 3 of 4: 6-phosphofructokinase (EC 2.7.1.11). Genes: pfkA (Poly24_11170, A0A518JPF0)
  beta-D-fructose 6-phosphate + ATP = beta-D-fructose 1,6-bisphosphate + ADP + H(+) [RHEA:16109]
Step 3 of 4: 6-phosphofructokinase (EC 2.7.1.11); diphosphate--fructose-6-phosphate 1-phosphotransferase (EC 2.7.1.90). Genes: pfp (Poly24_20540, A0A518JS44)
  beta-D-fructose 6-phosphate + ATP = beta-D-fructose 1,6-bisphosphate + ADP + H(+) [RHEA:16109]
  beta-D-fructose 6-phosphate + diphosphate = beta-D-fructose 1,6-bisphosphate + phosphate + H(+) [RHEA:13613]
Step 4 of 4: fructose-bisphosphate aldolase (EC 4.1.2.13). Genes: fbaA (Poly24_20430, A0A518JS21)
  beta-D-fructose 1,6-bisphosphate = D-glyceraldehyde 3-phosphate + dihydroxyacetone phosphate [RHEA:14729]

Sub-pathway: D-glyceraldehyde 3-phosphate from glycerone phosphate
Step 1 of 1: triose-phosphate isomerase (EC 5.3.1.1). Genes: tpiA (Poly24_21710, A0A518JSD9)
  D-glyceraldehyde 3-phosphate = dihydroxyacetone phosphate [RHEA:18585]

Sub-pathway: pyruvate from D-glyceraldehyde 3-phosphate
Step 2 of 5: phosphoglycerate kinase (EC 2.7.2.3). Genes: pgk (Poly24_22280, A0A518JSK0)
  (2R)-3-phosphoglycerate + ATP = (2R)-3-phospho-glyceroyl phosphate + ADP [RHEA:14801]
Step 3 of 5: phosphoglycerate mutase (2,3-diphosphoglycerate-dependent) (EC 5.4.2.11); phosphoglycerate mutase (2,3-diphosphoglycerate-independent) (EC 5.4.2.12). Genes: gpmI (Poly24_51780, A0A518K0X0)
  (2R)-2-phosphoglycerate = (2R)-3-phosphoglycerate [RHEA:15901]
Step 4 of 5: phosphopyruvate hydratase (EC 4.2.1.11). Genes: eno (Poly24_02080, A0A518JLU7)
  (2R)-2-phosphoglycerate = phosphoenolpyruvate + H2O [RHEA:10164]
Step 5 of 5: pyruvate kinase (EC 2.7.1.40). Genes: pyk (Poly24_08360, A0A518JNM5)
  pyruvate + ATP = phosphoenolpyruvate + ADP + H(+) [RHEA:18157]

Pathway: glycolysis (carbohydrate degradation) in Rosistilla carotiformis.
